Organism: Acinetobacter pittii PHEA-2. Proteins placed by automatic annotation (unreviewed entries).

Sub-pathway: adenosylcobalamin from cob(II)yrinate a,c-diamide
Step 2 of 7: corrinoid adenosyltransferase (EC 2.5.1.17). Genes: BDGL_002338 (F0KNU9)
  2 cob(II)yrinate a,c diamide + reduced [electron-transfer flavoprotein] + 2 ATP = 2 adenosylcob(III)yrinate a,c-diamide + 2 triphosphate + oxidized [electron-transfer flavoprotein] + 3 H(+) [RHEA:11528]
  2 cob(II)alamin + reduced [electron-transfer flavoprotein] + 2 ATP = 2 adenosylcob(III)alamin + 2 triphosphate + oxidized [electron-transfer flavoprotein] + 3 H(+) [RHEA:28671]
Step 5 of 7: adenosylcobinamide-phosphate guanylyltransferase (EC 2.7.7.62); adenosylcobinamide kinase (EC 2.7.1.156). Genes: cobU (BDGL_001018, F0KN02)
  adenosylcob(III)inamide phosphate + GTP + H(+) = adenosylcob(III)inamide-GDP + diphosphate [RHEA:22712]
  adenosylcob(III)inamide + ATP = adenosylcob(III)inamide phosphate + ADP + H(+) [RHEA:15769]
  adenosylcob(III)inamide + GTP = adenosylcob(III)inamide phosphate + GDP + H(+) [RHEA:15765]
Step 7 of 7: adenosylcobinamide-GDP ribazoletransferase (EC 2.7.8.26). Genes: cobS (BDGL_001022, F0KN06)
  alpha-ribazole 5'-phosphate + adenosylcob(III)inamide-GDP = adenosylcob(III)alamin 5'-phosphate + GMP + H(+) [RHEA:23560]
  alpha-ribazole + adenosylcob(III)inamide-GDP = adenosylcob(III)alamin + GMP + H(+) [RHEA:16049]

Sub-pathway: precorrin-2 from uroporphyrinogen III
Step 1 of 1: uroporphyrinogen-III C-methyltransferase (EC 2.1.1.107); precorrin-2 dehydrogenase (EC 1.3.1.76); sirohydrochlorin ferrochelatase (EC 4.99.1.4). Genes: cysG (BDGL_002175, F0KMG6)
  uroporphyrinogen III + 2 S-adenosyl-L-methionine = precorrin-2 + 2 S-adenosyl-L-homocysteine + H(+) [RHEA:32459]
  precorrin-2 + NAD(+) = sirohydrochlorin + NADH + 2 H(+) [RHEA:15613]
  siroheme + 2 H(+) = sirohydrochlorin + Fe(2+) [RHEA:24360]

Pathway: adenosylcobalamin biosynthesis (cofactor biosynthesis) in Acinetobacter pittii PHEA-2.
